# Novobiocin biosynthesis - Thiohalocapsa sp. PB-PSB1
KEGG pathway thip00401
Organism: Thiohalocapsa sp. PB-PSB1 (Prokaryotes > Bacteria > other Gammaproteobacteria > Thiohalocapsa)
Projected from a reference pathway through KEGG orthologs, so not all of it need apply to this organism.
Class: Metabolism > Biosynthesis of other secondary metabolites

## Reactions
* L-Tyrosine <=> 3-(4-Hydroxyphenyl)pyruvate. L-Tyrosine + 2-Oxoglutarate <=> 3-(4-Hydroxyphenyl)pyruvate + L-Glutamate (R00734, EC 2.6.1.1, 2.6.1.9). Catalysed by aspartate aminotransferase: N838_08065; histidinol-phosphate aminotransferase: N838_21685, N838_24150.
* Prephenate => 3-(4-Hydroxyphenyl)pyruvate. Prephenate + NAD+ <=> 3-(4-Hydroxyphenyl)pyruvate + CO2 + NADH + H+ (R01728, EC 1.3.1.12). Catalysed by prephenate dehydrogenase: N838_21680.
